superpathway of branched chain amino acid biosynthesis

Organism: Oryza glaberrima
Source: OglaberrimaCyc enzyme list, placed on PMN pathways by enzyme name (computationally predicted pathway/genome database)

Reactions in order:
[L-valine biosynthesis]
1. H+ + 2 pyruvate => (S)-2-acetolactate + CO2 (EC 2.2.1.6; ACETOLACTSYN-RXN)
   enzyme: acetolactate synthase, encoded by ORGLA06G0287500, ORGLA04G0075900, ORGLA04G0076100, ORGLA11G0076400, ORGLA02G0203800, ORGLA02G0154100
2. (S)-2-acetolactate + NADPH + H+ => (2R)-2,3-dihydroxy-3-methylbutanoate + NADP+ (EC 1.1.1.86; ACETOLACTREDUCTOISOM-RXN)
   enzyme: (2R)-2,3-dihydroxy-3-methylbutanoate:NADP+ oxidoreductase (isomerizing), encoded by ORGLA11G0168000, ORGLA02G0037100, ORGLA05G0230500, ORGLA01G0202000
3. (2R)-2,3-dihydroxy-3-methylbutanoate => 3-methyl-2-oxobutanoate + H2O (EC 4.2.1.9; DIHYDROXYISOVALDEHYDRAT-RXN)
   enzyme: 2,3-dihydroxy-isovalerate dehydratase, encoded by ORGLA08G0189800
4. L-glutamate + 3-methyl-2-oxobutanoate <=> L-valine + 2-oxoglutarate (EC 2.6.1.42; BRANCHED-CHAINAMINOTRANSFERVAL-RXN)
   no enzyme is linked to this step in the database
[L-leucine biosynthesis]
5. acetyl-CoA + 3-methyl-2-oxobutanoate + H2O => (2S)-2-isopropylmalate + coenzyme A + H+ (EC 2.3.3.13; 2-ISOPROPYLMALATESYN-RXN)
   enzyme: 2-isopropylmalate synthase, encoded by ORGLA12G0022000, ORGLA11G0024000
6. (2S)-2-isopropylmalate <=> 2-isopropylmaleate + H2O (EC 4.2.1.33; 3-ISOPROPYLMALISOM-RXN)
   enzyme: (2S)-2-isopropylmalate hydro-lyase (2-isopropylmaleate-forming), encoded by ORGLA02G0226800, ORGLA02G0018600
7. 2-isopropylmaleate + H2O <=> (2R,3S)-3-isopropylmalate (EC 4.2.1.33; RXN-8991)
   enzyme: 3-isopropylmalate dehydratase, encoded by ORGLA02G0226800, ORGLA02G0018600
8. (2R,3S)-3-isopropylmalate + NAD+ => (2S)-2-isopropyl-3-oxosuccinate + NADH + H+ (EC 1.1.1.85; 3-ISOPROPYLMALDEHYDROG-RXN)
   enzyme: 3-isopropylmalate dehydrogenase, encoded by ORGLA03G0259600
9. H+ + (2S)-2-isopropyl-3-oxosuccinate => 4-methyl-2-oxopentanoate + CO2 (RXN-7800; spontaneous)
10. L-glutamate + 4-methyl-2-oxopentanoate <=> L-leucine + 2-oxoglutarate (EC 2.6.1.6, 2.6.1.42; BRANCHED-CHAINAMINOTRANSFERLEU-RXN)
   enzyme: leucine transaminase, encoded by ORGLA04G0185300, ORGLA10G0128800, ORGLA03G0171000, ORGLA03G0089700, ORGLA03G0002800
[L-isoleucine biosynthesis I (from threonine)]
11. L-threonine => (Z)-2-aminobutenoate + H2O (RXN-15122)
   enzyme: threonine deaminase, encoded by ORGLA03G0294200
12. (Z)-2-aminobutenoate => 2-iminobutanoate (RXN-15121; spontaneous)
13. 2-iminobutanoate + H2O => 2-oxobutanoate + ammonium (EC 3.5.99.10; RXN-15123; spontaneous)
   follows step 11
14. H+ + pyruvate + 2-oxobutanoate => (S)-2-aceto-2-hydroxybutanoate + CO2 (EC 2.2.1.6; ACETOOHBUTSYN-RXN)
   no enzyme is linked to this step in the database
   follows step 11
15. H+ + (S)-2-aceto-2-hydroxybutanoate + NADPH => (R)-2,3-dihydroxy-3-methylpentanoate + NADP+ (EC 1.1.1.86; ACETOOHBUTREDUCTOISOM-RXN)
   no enzyme is linked to this step in the database
16. (R)-2,3-dihydroxy-3-methylpentanoate => (3S)-3-methyl-2-oxopentanoate + H2O (EC 4.2.1.9; DIHYDROXYMETVALDEHYDRAT-RXN)
   no enzyme is linked to this step in the database
17. L-glutamate + (3S)-3-methyl-2-oxopentanoate => L-isoleucine + 2-oxoglutarate (EC 2.6.1.42; BRANCHED-CHAINAMINOTRANSFERILEU-RXN)
   no enzyme is linked to this step in the database

Genes (22): ORGLA06G0287500, ORGLA04G0075900, ORGLA04G0076100, ORGLA11G0076400, ORGLA02G0203800, ORGLA02G0154100, ORGLA11G0168000, ORGLA02G0037100, ORGLA05G0230500, ORGLA01G0202000, ORGLA08G0189800, ORGLA12G0022000, ORGLA11G0024000, ORGLA02G0226800, ORGLA02G0018600, ORGLA03G0259600, ORGLA04G0185300, ORGLA10G0128800, ORGLA03G0171000, ORGLA03G0089700, ORGLA03G0002800, ORGLA03G0294200

Identifier: BRANCHED-CHAIN-AA-SYN-PWY
Synonyms: superpathway of L-leucine, L-valine, and L-isoleucine biosynthesis
Pathway class: Proteinogenic Amino Acid Biosynthesis
Sub-pathways: L-valine biosynthesis; L-isoleucine biosynthesis I (from threonine); L-leucine biosynthesis
Linked pathways: L-threonine -> L-threonine biosynthesis
Evidence in the reference record: computational
